Organism: Manihot esculenta
Source: CassavaCyc enzyme list, placed on PMN pathways by enzyme name (computationally predicted pathway/genome database)

Reactions in order:
1. glycerone phosphate + NAD(P)H + H+ => sn-glycerol 3-phosphate + NAD(P)+ (EC 1.1.1.94)
   no enzyme is linked to this step in the database
2. an acyl-CoA + sn-glycerol 3-phosphate => a 2-lysophosphatidate + coenzyme A (EC 2.3.1.15)
   enzyme: acyl-CoA:sn-glycerol-3-phosphate 1-O-acyltransferase, encoded by Manes.05G012900, Manes.02G157300, Manes.08G089900, Manes.11G106900, Manes.17G018849, Manes.03G205301, Manes.01G127800, Manes.04G065100, Manes.01G193000, Manes.01G230400, Manes.02G084800, Manes.09G103500, Manes.07G118400
3. an acyl-CoA + a 2-lysophosphatidate => a phosphatidate + coenzyme A (EC 2.3.1.51)
   enzyme: acyl-CoA:1-acyl-sn-glycerol-3-phosphate 2-O-acyltransferase, encoded by Manes.15G148200, Manes.05G163700, Manes.09G029000, Manes.18G017100, Manes.18G030100, Manes.06G165350, Manes.07G073600, Manes.14G143900, Manes.15G072400, Manes.08G048300
4. CTP + a phosphatidate + H+ => a CDP-diacylglycerol + diphosphate (EC 2.7.7.41)
   enzyme: CTP:phosphatidate cytidyltransferase, encoded by Manes.02G225700, Manes.03G070940, Manes.03G136500, Manes.01G269000, Manes.15G066300
5. a CDP-diacylglycerol + sn-glycerol 3-phosphate => CMP + a phosphatidylglycerophosphate + H+ (EC 2.7.8.5)
   enzyme: phosphatidylglycerophosphate synthase, encoded by Manes.10G040100, Manes.07G105600
6. a phosphatidylglycerophosphate + H2O => a phosphatidylglycerol + phosphate (EC 3.1.3.27)
   enzyme: phosphatidylglycerophosphatase, encoded by Manes.02G084000

Genes (31): Manes.05G012900, Manes.02G157300, Manes.08G089900, Manes.11G106900, Manes.17G018849, Manes.03G205301, Manes.01G127800, Manes.04G065100, Manes.01G193000, Manes.01G230400, Manes.02G084800, Manes.09G103500, Manes.07G118400, Manes.15G148200, Manes.05G163700, Manes.09G029000, Manes.18G017100, Manes.18G030100, Manes.06G165350, Manes.07G073600, Manes.14G143900, Manes.15G072400, Manes.08G048300, Manes.02G225700, Manes.03G070940, Manes.03G136500, Manes.01G269000, Manes.15G066300, Manes.10G040100, Manes.07G105600, Manes.02G084000

The pathway described above is: phosphatidylglycerol biosynthesis II (non-plastidic)

Identifier: PWY4FS-8
Pathway class: Phosphatidylglycerol Biosynthesis
Sub-pathways: CDP-diacylglycerol biosynthesis I
Evidence in the reference record: computational

Summary (from the reference record of this pathway):
The biosynthesis of phosphatidylglycerol occurs at three subcellular locations, chloroplast, mitochondrion and ER. The chloroplastidic pathway (phosphatidylglycerol biosynthesis I (plastidic)) utilizes acyl-ACP as the acyl-donor [PMID 16774646], whereas the non-chloroplastidic pathway (depicted here) uses acyl-CoA as the acyl-donor.
